EMBL GEMs Sporosarcina newyorkensis 2681: Glycolysis / Gluconeogenesis
Organism: Sporosarcina newyorkensis 2681
18 reactions and 21 genes.
The model file names no subsystems; reactions are grouped by the subsystem or pathway that their identifiers have in BiGG, VMH, KEGG or MetaCyc, so a group may be only a fragment of its pathway.

1. Alcohol dehydrogenase (ethanol, NADP) (ALCD2y), EC 1.1.1.1, 1.1.1.184, 1.1.1.2
   Ethanol + Nicotinamide adenine dinucleotide phosphate ⇌ Acetaldehyde + H+ + Nicotinamide adenine dinucleotide phosphate - reduced  (cytosol)
   Genes: WP_009498806.1

2. Enolase (ENO), EC 4.2.1.11
   D-Glycerate 2-phosphate ⇌ H2O + Phosphoenolpyruvate  (cytosol)
   Genes: WP_009498256.1

3. Pyruvate kinase (PYK), EC 2.7.1.40
   ADP + H+ + Phosphoenolpyruvate → ATP + Pyruvate  (cytosol)
   Genes: WP_009497665.1

4. L-lactate dehydrogenase (LDH_L), EC 1.1.1.27
   L-Lactate + Nicotinamide adenine dinucleotide ⇌ H+ + Nicotinamide adenine dinucleotide - reduced + Pyruvate  (cytosol)

5. Pyruvate dehydrogenase (PDH), EC 2.3.1.12
   Coenzyme A + Nicotinamide adenine dinucleotide + Pyruvate → Acetyl-CoA + CO2 + Nicotinamide adenine dinucleotide - reduced  (cytosol)
   Genes: (WP_009765651.1 and WP_009765652.1 and WP_009765653.1) or (WP_009765651.1 and WP_009765652.1 and WP_009765653.1 and WP_009765654.1)

6. Glycine-cleavage complex (GCCc), EC 1.8.1.4
   Nicotinamide adenine dinucleotide + Dihydrolipolprotein → H+ + Nicotinamide adenine dinucleotide - reduced + Lipoylprotein  (cytosol)
   Genes: WP_009498384.1 or WP_009765651.1

7. Hexokinase (D-glucose:ATP) (HEX1), EC 2.7.1.2
   ATP + D-Glucose → ADP + D-Glucose 6-phosphate + H+  (cytosol)

8. Glucose-6-phosphate isomerase (PGI), EC 5.3.1.9
   D-Glucose 6-phosphate ⇌ D-Fructose 6-phosphate  (cytosol)
   Genes: WP_040758161.1

9. Phosphofructokinase (PFK), EC 2.7.1.11
   ATP + D-Fructose 6-phosphate → ADP + D-Fructose 1,6-bisphosphate + H+  (cytosol)
   Genes: WP_009497666.1

10. Fructose-bisphosphate aldolase (FBA), EC 4.1.2.13
   D-Fructose 1,6-bisphosphate ⇌ Dihydroxyacetone phosphate + Glyceraldehyde 3-phosphate  (cytosol)
   Genes: WP_009497778.1 or WP_009766229.1

11. Triose-phosphate isomerase (TPI), EC 5.3.1.1
   Dihydroxyacetone phosphate ⇌ Glyceraldehyde 3-phosphate  (cytosol)
   Genes: WP_009498258.1

12. Glyceraldehyde-3-phosphate dehydrogenase (GAPD), EC 1.2.1.59
   Glyceraldehyde 3-phosphate + Nicotinamide adenine dinucleotide + Phosphate ⇌ 3-Phospho-D-glyceroyl phosphate + H+ + Nicotinamide adenine dinucleotide - reduced  (cytosol)
   Genes: WP_009497651.1 or WP_040759509.1

13. Glyceraldehyde-3-phosphate dehydrogenase (NAD(P)+) (phosphorylating) (GAPDi_nadp), EC 1.2.1.59
   3-Phospho-D-glyceroyl phosphate + H+ + Nicotinamide adenine dinucleotide phosphate - reduced → Glyceraldehyde 3-phosphate + Nicotinamide adenine dinucleotide phosphate + Phosphate  (cytosol)
   Genes: WP_009497651.1

14. Fructose-bisphosphatase (FBP), EC 3.1.3.11
   D-Fructose 1,6-bisphosphate + H2O → D-Fructose 6-phosphate + Phosphate  (cytosol)
   Genes: WP_009766226.1

15. Phosphoglycerate mutase (PGM), EC 5.4.2.12
   D-Glycerate 2-phosphate ⇌ 3-Phospho-D-glycerate  (cytosol)
   Genes: WP_009496668.1 or WP_009498257.1 or WP_040760130.1

16. Glycogen phosphorylase (GLCP)
   Glycogen + Phosphate → D-Glucose 1-phosphate  (cytosol)

17. Glucose-1-phosphate adenylyltransferase (GLGC), EC 2.7.7.27
   ATP + D-Glucose 1-phosphate + H+ → ADPglucose + Diphosphate  (cytosol)
   Genes: WP_009498325.1

18. Glycogen synthase (ADPGlc) (GLCS1), EC 2.4.1.21
   ADPglucose → ADP + Glycogen + H+  (cytosol)
   Genes: WP_009497121.1